Pathway: Histidine metabolism - Caenibius tardaugens
KEGG pathway ntd00340
Organism: Caenibius tardaugens (Prokaryotes > Bacteria > Alphaproteobacteria > Caenibius)
Derived from the reference map by orthology, which does not show that the pathway is active here.
Class: Metabolism > Amino acid metabolism

[Histidine biosynthesis, PRPP => histidine (module M00026, complete in this genome)]
Step 1: 5-Phospho-alpha-D-ribose 1-diphosphate <=> 1-(5-Phospho-D-ribosyl)-ATP. 1-(5-Phospho-D-ribosyl)-ATP + Diphosphate <=> ATP + 5-Phospho-alpha-D-ribose 1-diphosphate (R01071, EC 2.4.2.17). Catalysed by ATP phosphoribosyltransferase: EGO55_00815; ATP phosphoribosyltransferase regulatory subunit: EGO55_14765.
Step 2: 1-(5-Phospho-D-ribosyl)-ATP => Phosphoribosyl-AMP. 1-(5-Phospho-D-ribosyl)-ATP + H2O <=> Phosphoribosyl-AMP + Diphosphate (R04035, EC 3.6.1.31). Catalysed by phosphoribosyl-ATP pyrophosphohydrolase: EGO55_07155.
Step 3: Phosphoribosyl-AMP => 5-(5-Phospho-D-ribosylaminoformimino)-1-(5-phosphoribosyl)-imidazole-4-carboxamide. Phosphoribosyl-AMP + H2O <=> 5-(5-Phospho-D-ribosylaminoformimino)-1-(5-phosphoribosyl)-imidazole-4-carboxamide (R04037, EC 3.5.4.19). Catalysed by phosphoribosyl-AMP cyclohydrolase: hisI (EGO55_19185).
Step 4: 5-(5-Phospho-D-ribosylaminoformimino)-1-(5-phosphoribosyl)-imidazole-4-carboxamide <=> N-(5'-Phospho-D-1'-ribulosylformimino)-5-amino-1-(5''-phospho-D-ribosyl)-4-imidazolecarboxamide (R04640, EC 5.3.1.16). Catalysed by phosphoribosylformimino-5-aminoimidazole carboxamide ribotide isomerase: hisA (EGO55_07165).
Step 5: N-(5'-Phospho-D-1'-ribulosylformimino)-5-amino-1-(5''-phospho-D-ribosyl)-4-imidazolecarboxamide => D-erythro-1-(Imidazol-4-yl)glycerol 3-phosphate. N-(5'-Phospho-D-1'-ribulosylformimino)-5-amino-1-(5''-phospho-D-ribosyl)-4-imidazolecarboxamide + L-Glutamine <=> D-erythro-1-(Imidazol-4-yl)glycerol 3-phosphate + 1-(5'-Phosphoribosyl)-5-amino-4-imidazolecarboxamide + L-Glutamate (R04558, EC 4.3.2.10). Catalysed by imidazole glycerol-phosphate synthase subunit HisF: hisF (EGO55_07160); imidazole glycerol-phosphate synthase subunit HisH: hisH (EGO55_07170).
Step 6: D-erythro-1-(Imidazol-4-yl)glycerol 3-phosphate => 3-(Imidazol-4-yl)-2-oxopropyl phosphate. D-erythro-1-(Imidazol-4-yl)glycerol 3-phosphate <=> 3-(Imidazol-4-yl)-2-oxopropyl phosphate + H2O (R03457, EC 4.2.1.19). Catalysed by imidazoleglycerol-phosphate dehydratase: hisB (EGO55_07175).
Step 7: 3-(Imidazol-4-yl)-2-oxopropyl phosphate <=> L-Histidinol phosphate. L-Histidinol phosphate + 2-Oxoglutarate <=> 3-(Imidazol-4-yl)-2-oxopropyl phosphate + L-Glutamate (R03243, EC 2.6.1.9). Catalysed by histidinol-phosphate aminotransferase: EGO55_10780.
Step 8: L-Histidinol phosphate => L-Histidinol. L-Histidinol phosphate + H2O <=> L-Histidinol + Orthophosphate (R03013, EC 3.1.3.15). Catalysed by histidinol-phosphatase: EGO55_08040.
Step 9: L-Histidinol => L-Histidinal. L-Histidinol + NAD+ <=> L-Histidinal + NADH + H+ (R03012, EC 1.1.1.23). Catalysed by histidinol dehydrogenase: hisD (EGO55_00820).
Step 10: L-Histidinal => L-Histidine. L-Histidinal + H2O + NAD+ <=> L-Histidine + NADH + H+ (R01163, EC 1.1.1.23). Catalysed by histidinol dehydrogenase: hisD.

[Further reactions]
L-Glutamate + L-Cysteine => gamma-L-Glutamyl-L-cysteine. ATP + L-Glutamate + L-Cysteine <=> ADP + Orthophosphate + gamma-L-Glutamyl-L-cysteine (R00894, EC 6.3.2.2). Catalysed by glutamate---cysteine ligase: EGO55_15105.
Imidazole-4-acetaldehyde => Imidazole-4-acetate. Imidazole-4-acetaldehyde + NAD+ + H2O <=> Imidazole-4-acetate + NADH + H+ (R04065, EC 1.2.1.3). Catalysed by aldehyde dehydrogenase (NAD+): EGO55_03210, EGO55_06030.

[Modules complete in this genome]
Histidine biosynthesis, PRPP => histidine (M00026)
